Target: Trpm3
Organism: Rattus norvegicus (translated from human by orthology)
Evidence: text mining, prediction, high-throughput screens or automatic expansion of pathway diagrams; not curated as such by hand
Identifier: A0A8I6ALW5

Text-mined or predicted regulation:
1. Egr1 induces transcription of Trpm3 [ExTRI, PAZAR, DoRothEA confidence D; PMID 21257751]
2. Transcription factors without a cited paper, each regulates transcription of Trpm3: A0A8I5ZMQ8, Esr1, Fos, Foxa1, Gata2, Gata3, Mitf, Prdm14, Tal1, Tfap2c [PAZAR, DoRothEA confidence D]; A0A8I6GBK7, A6HB98, A6ILF7, A6K7B1, Arnt, Nme2, Otx2, Pdx1, Pou4f2, Sox11, Zfp1007l1, Zfp273l-ps1 [ReMap, DoRothEA confidence D]; A6IHU9 [PAZAR, ReMap, DoRothEA confidence B]; Hnf4a [JASPAR, PAZAR, DoRothEA confidence C]